UMP biosynthesis via salvage pathway in Natronococcus jeotgali DSM 18795

Class: Pyrimidine metabolism. Proteins placed by automatic annotation (unreviewed entries).

Sub-pathway: UMP from uracil
Step 1 of 1: uracil phosphoribosyltransferase (EC 2.4.2.9). Genes: upp (C492_05660, L9XRI3)
  UMP + diphosphate = 5-phospho-alpha-D-ribose 1-diphosphate + uracil [RHEA:13017]

Sub-pathway: UMP from uridine
Step 1 of 1: uridine/cytidine kinase (EC 2.7.1.48). Genes: C492_22002 (L9WM21)
  uridine + ATP = UMP + ADP + H(+) [RHEA:16825]
  cytidine + ATP = CMP + ADP + H(+) [RHEA:24674]
